Selenocysteinyl-tRNA(Sec) biosynthesis in Candidatus Kuenenia stuttgartensis

Class: Aminoacyl-tRNA biosynthesis. Proteins placed by automatic annotation (unreviewed entries).

Sub-pathway: L-seryl-tRNA(Sec) from L-serine and tRNA(Sec)
Step 1 of 1: serine--tRNA ligase (EC 6.1.1.11). Genes: serS (KSMBR1_0938, A0A2C9CC45)
  tRNA(Ser) + L-serine + ATP = L-seryl-tRNA(Ser) + AMP + diphosphate + H(+) [RHEA:12292]
  tRNA(Sec) + L-serine + ATP = L-seryl-tRNA(Sec) + AMP + diphosphate + H(+) [RHEA:42580]
